Lysosome - Segatella copri
KEGG pathway pcoi04142
Organism: Segatella copri (Prokaryotes > Bacteria > Bacteroidota > Segatella)
Genes are placed on KEGG's reference pathway by orthology. The organism may not use every step.
Only part of this genome's gene assignments is listed here.
Class: Cellular Processes > Transport and catabolism

[Genes]
  LK433_13035: glucosylceramidase [K01201; EC 3.2.1.45]
